EMBL GEMs Chryseobacterium aquaticum KCTC 12483: Galactose metabolism
Organism: Chryseobacterium aquaticum KCTC 12483
3 reactions.
The model file names no subsystems; reactions are grouped by the subsystem or pathway that their identifiers have in BiGG, VMH, KEGG or MetaCyc, so a group may be only a fragment of its pathway.

1. Galactose 1 phosphate uridylyltransferase, EC 2.7.7.64
   Alpha-D-Galactose 1-phosphate + H+ + UTP <=> Diphosphate + UDPgalactose  (cytosol)

2. Beta-glucuronidase (tryptophanyl)
   H2O + Tryptophanyl-beta-D-glucuronide => D-Glucuronate + H+ + L-Tryptophan  (cytosol)

3. Glucuronosyltransferase (tryptophanyl)
   L-Tryptophan + UDP-D-glucuronate <=> UDP + Tryptophanyl-beta-D-glucuronide  (cytosol)